IMP biosynthesis via de novo pathway in Amycolatopsis alkalitolerans

Class: Purine metabolism. Proteins placed by automatic annotation (unreviewed entries).

Sub-pathway: IMP from 5-formamido-1-(5-phospho-D-ribosyl)imidazole-4-carboxamide
Step 1 of 1: IMP cyclohydrolase (EC 3.5.4.10); phosphoribosylaminoimidazolecarboxamide formyltransferase (EC 2.1.2.3). Genes: purH (FG385_27405, A0A5C4LSP1)
  IMP + H2O = 5-formamido-1-(5-phospho-D-ribosyl)imidazole-4-carboxamide [RHEA:18445]
  (6R)-10-formyltetrahydrofolate + 5-amino-1-(5-phospho-beta-D-ribosyl)imidazole-4-carboxamide = 5-formamido-1-(5-phospho-D-ribosyl)imidazole-4-carboxamide + (6S)-5,6,7,8-tetrahydrofolate [RHEA:22192]

Sub-pathway: N(1)-(5-phospho-D-ribosyl)glycinamide from 5-phospho-alpha-D-ribose 1-diphosphate
Step 1 of 2: amidophosphoribosyltransferase (EC 2.4.2.14). Genes: purF (FG385_13220, A0A5C4M4I1)
  5-phospho-beta-D-ribosylamine + L-glutamate + diphosphate = 5-phospho-alpha-D-ribose 1-diphosphate + L-glutamine + H2O [RHEA:14905]
Step 2 of 2: phosphoribosylamine--glycine ligase (EC 6.3.4.13). Genes: purD (FG385_13025, A0A5C4M0L2)
  5-phospho-beta-D-ribosylamine + glycine + ATP = N(1)-(5-phospho-beta-D-ribosyl)glycinamide + ADP + phosphate + H(+) [RHEA:17453]

Sub-pathway: N(2)-formyl-N(1)-(5-phospho-D-ribosyl)glycinamide from N(1)-(5-phospho-D-ribosyl)glycinamide (10-formyl THF route)
Step 1 of 1: phosphoribosylglycinamide formyltransferase 1 (EC 2.1.2.2). Genes: purN (FG385_27400, A0A5C4LS11)
  N(1)-(5-phospho-beta-D-ribosyl)glycinamide + (6R)-10-formyltetrahydrofolate = N(2)-formyl-N(1)-(5-phospho-beta-D-ribosyl)glycinamide + (6S)-5,6,7,8-tetrahydrofolate + H(+) [RHEA:15053]

Sub-pathway: 5-amino-1-(5-phospho-D-ribosyl)imidazole from N(2)-formyl-N(1)-(5-phospho-D-ribosyl)glycinamide
Step 1 of 2: phosphoribosylformylglycinamidine synthase (EC 6.3.5.3). Genes: purS (FG385_13140, A0A5C4M0M3), purL (FG385_13160, A0A5C4M476)
  N(2)-formyl-N(1)-(5-phospho-beta-D-ribosyl)glycinamide + L-glutamine + ATP + H2O = 2-formamido-N(1)-(5-O-phospho-beta-D-ribosyl)acetamidine + L-glutamate + ADP + phosphate + H(+) [RHEA:17129]
Step 1 of 2: phosphoribosylformylglycinamidine synthase (EC 6.3.5.3); glutaminase (EC 3.5.1.2). Genes: purQ (FG385_13145, A0A5C4M0N2)
  N(2)-formyl-N(1)-(5-phospho-beta-D-ribosyl)glycinamide + L-glutamine + ATP + H2O = 2-formamido-N(1)-(5-O-phospho-beta-D-ribosyl)acetamidine + L-glutamate + ADP + phosphate + H(+) [RHEA:17129]
  L-glutamine + H2O = L-glutamate + NH4(+) [RHEA:15889]
Step 2 of 2: phosphoribosylformylglycinamidine cyclo-ligase (EC 6.3.3.1). Genes: purM (FG385_13225, A0A5C4M657)
  2-formamido-N(1)-(5-O-phospho-beta-D-ribosyl)acetamidine + ATP = 5-amino-1-(5-phospho-beta-D-ribosyl)imidazole + ADP + phosphate + H(+) [RHEA:23032]

Sub-pathway: 5-amino-1-(5-phospho-D-ribosyl)imidazole-4-carboxylate from 5-amino-1-(5-phospho-D-ribosyl)imidazole (N5-CAIR route)
Step 1 of 2: 5-(carboxyamino)imidazole ribonucleotide synthase (EC 6.3.4.18). Genes: purK (FG385_30245, A0A5C4LSV9)
  5-amino-1-(5-phospho-beta-D-ribosyl)imidazole + hydrogencarbonate + ATP = 5-carboxyamino-1-(5-phospho-D-ribosyl)imidazole + ADP + phosphate + 2 H(+) [RHEA:19317]
Step 2 of 2: 5-(carboxyamino)imidazole ribonucleotide mutase (EC 5.4.99.18). Genes: purE (FG385_30240, A0A5C4LTL6)
  5-carboxyamino-1-(5-phospho-D-ribosyl)imidazole + H(+) = 5-amino-1-(5-phospho-D-ribosyl)imidazole-4-carboxylate [RHEA:13193]

Sub-pathway: 5-amino-1-(5-phospho-D-ribosyl)imidazole-4-carboxamide from 5-amino-1-(5-phospho-D-ribosyl)imidazole-4-carboxylate
Step 1 of 2: phosphoribosylaminoimidazolesuccinocarboxamide synthase (EC 6.3.2.6). Genes: purC (FG385_07345, A0A5C4M656)
  5-amino-1-(5-phospho-D-ribosyl)imidazole-4-carboxylate + L-aspartate + ATP = (2S)-2-[5-amino-1-(5-phospho-beta-D-ribosyl)imidazole-4-carboxamido]succinate + ADP + phosphate + 2 H(+) [RHEA:22628]
Step 2 of 2: adenylosuccinate lyase (EC 4.3.2.2). Genes: FG385_13095 (A0A5C4M3Q8)
  N(6)-(1,2-dicarboxyethyl)-AMP = fumarate + AMP [RHEA:16853]
  (2S)-2-[5-amino-1-(5-phospho-beta-D-ribosyl)imidazole-4-carboxamido]succinate = 5-amino-1-(5-phospho-beta-D-ribosyl)imidazole-4-carboxamide + fumarate [RHEA:23920]

Sub-pathway: formate from 10-formyl-5,6,7,8-tetrahydrofolate
Step 1 of 1: formyltetrahydrofolate deformylase (EC 3.5.1.10). Genes: purU (FG385_10450, A0A5C4M3A3), purU (FG385_04465, A0A5C4M6Q2)
  (6R)-10-formyltetrahydrofolate + H2O = (6S)-5,6,7,8-tetrahydrofolate + formate + H(+) [RHEA:19833]

Not placed at a step:
Other members. Genes: purB (FG385_27230, A0A5C4LVB4)
